L-methionine biosynthesis via de novo pathway in Lactobacillus kalixensis DSM 16043

Class: Amino-acid biosynthesis. Proteins placed by automatic annotation (unreviewed entries).

Sub-pathway: L-homoserine from L-aspartate
Step 1 of 3: aspartate kinase (EC 2.7.2.4). Genes: FC46_GL000918 (A0A0R1UDI9), FC46_GL001838 (A0A0R1UI90)
  L-aspartate + ATP = 4-phospho-L-aspartate + ADP [RHEA:23776]
Step 2 of 3: aspartate-semialdehyde dehydrogenase (EC 1.2.1.11). Genes: asd (FC46_GL000911, A0A0R1UE06)
  L-aspartate 4-semialdehyde + phosphate + NADP(+) = 4-phospho-L-aspartate + NADPH + H(+) [RHEA:24284]
Step 3 of 3: homoserine dehydrogenase (EC 1.1.1.3). Genes: FC46_GL001840 (A0A0R1UB29)
  L-homoserine + NADP(+) = L-aspartate 4-semialdehyde + NADPH + H(+) [RHEA:15761]
